Glutathione biosynthesis in Teichococcus deserti

Class: Sulfur metabolism. Proteins placed by automatic annotation (unreviewed entries).

Sub-pathway: glutathione from L-cysteine and L-glutamate
Step 2 of 2: glutathione synthase (EC 6.3.2.3). Genes: gshB (BKE38_23890, A0A1V2GVY2)
  gamma-L-glutamyl-L-cysteine + glycine + ATP = glutathione + ADP + phosphate + H(+) [RHEA:13557]
